TRNA-queuosine biosynthesis in Roseovarius atlanticus

Class: tRNA modification. Proteins placed by automatic annotation (unreviewed entries).

Member: preQ1 synthase (EC 1.7.1.13). Genes: queF (XM53_11355, A0A0T5NU44)
  7-aminomethyl-7-carbaguanine + 2 NADP(+) = 7-cyano-7-carbaguanine + 2 NADPH + 3 H(+) [RHEA:13409]
Member: tRNA-guanosine(34) preQ1 transglycosylase (EC 2.4.2.29). Genes: tgt (XM53_13025, A0A0T5NT98)
  7-aminomethyl-7-carbaguanine + guanosine(34) in tRNA = 7-aminomethyl-7-carbaguanosine(34) in tRNA + guanine [RHEA:24104]
Member: S-adenosylmethionine:tRNA ribosyltransferase-isomerase (EC 2.4.99.17). Genes: queA (XM53_02065, A0A0T5P079)
  7-aminomethyl-7-carbaguanosine(34) in tRNA + S-adenosyl-L-methionine = epoxyqueuosine(34) in tRNA + adenine + L-methionine + 2 H(+) [RHEA:32155]
Member: epoxyqueuosine reductase (EC 1.17.99.6). Genes: queG (XM53_03680, A0A0T5NXZ1)
  epoxyqueuosine(34) in tRNA + AH2 = queuosine(34) in tRNA + A + H2O [RHEA:32159]
